Organism: Paenimyroides marinum. Proteins placed by automatic annotation (unreviewed entries).

Other members. Genes: SAMN02927937_01676 (A0A1H6LDI9)

Pathway: UDP-alpha-D-xylose biosynthesis (nucleotide-sugar biosynthesis) in Paenimyroides marinum.
